# Ubiquinone and other terpenoid-quinone biosynthesis - Halosquirtibacter laminarini
KEGG pathway hlam00130
Organism: Halosquirtibacter laminarini (Prokaryotes > Bacteria > Bacteroidota > Halosquirtibacter)
The steps and any description are KEGG's general ones. This genome's genes are matched to them by orthology.
Only part of this genome's gene assignments is listed here.
Class: Metabolism > Metabolism of cofactors and vitamins

Menaquinone biosynthesis, futalosine pathway (module M00930, partly present):
1) Chorismate => 3-[(1-Carboxyvinyl)oxy]benzoate. Chorismate <=> 3-[(1-Carboxyvinyl)oxy]benzoate + H2O (R10666, EC 4.2.1.151). Catalysed by chorismate dehydratase: K4L44_00960.
2) 3-[(1-Carboxyvinyl)oxy]benzoate => 6-Amino-6-deoxyfutalosine. S-Adenosyl-L-methionine + 3-[(1-Carboxyvinyl)oxy]benzoate + H2O <=> 6-Amino-6-deoxyfutalosine + L-Methionine + HCO3- (R10667, EC 2.5.1.120). Catalysed by aminodeoxyfutalosine synthase: mqnE (K4L44_13205).
3) 6-Amino-6-deoxyfutalosine => Futalosine. Reaction R10695.
4) Futalosine => Dehypoxanthine futalosine. Futalosine + H2O <=> Dehypoxanthine futalosine + Hypoxanthine (R08587, EC 3.2.2.26). Catalysed by futalosine hydrolase: mqnB (K4L44_10255).
5) Dehypoxanthine futalosine => Cyclic dehypoxanthine futalosine. Dehypoxanthine futalosine + S-Adenosyl-L-methionine <=> Cyclic dehypoxanthine futalosine + 5'-Deoxyadenosine + L-Methionine (R08588, EC 1.21.98.1). Catalysed by cyclic dehypoxanthinyl futalosine synthase: mqnC (K4L44_16605).
6) Cyclic dehypoxanthine futalosine => 1,4-Dihydroxy-6-naphthoate. Reaction R08589.

Further reactions:
* 4-Hydroxybenzoate + all-trans-Polyprenyl diphosphate => 4-Hydroxy-3-polyprenylbenzoate. all-trans-Polyprenyl diphosphate + 4-Hydroxybenzoate <=> 4-Hydroxy-3-polyprenylbenzoate + Diphosphate (R05000, EC 2.5.1.39). Catalysed by 4-hydroxybenzoate polyprenyltransferase: ubiA (K4L44_02225).
* 2-Methoxy-6-all-trans-polyprenyl-1,4-benzoquinol => 5-Methoxy-2-methyl-3-(all-trans-polyprenyl)benzene-1,4-diol. S-Adenosyl-L-methionine + 2-Methoxy-6-all-trans-polyprenyl-1,4-benzoquinol <=> S-Adenosyl-L-homocysteine + 5-Methoxy-2-methyl-3-(all-trans-polyprenyl)benzene-1,4-diol (R09737, EC 2.1.1.201). Catalysed by demethylmenaquinone methyltransferase / 2-methoxy-6-polyprenyl-1,4-benzoquinol methylase: ubiE (K4L44_03265).
* Demethylmenaquinol => Menaquinol. Demethylmenaquinol + S-Adenosyl-L-methionine <=> Menaquinol + S-Adenosyl-L-homocysteine (R09736, EC 2.1.1.163). Catalysed by demethylmenaquinone methyltransferase / 2-methoxy-6-polyprenyl-1,4-benzoquinol methylase: ubiE.
* 2-Polyprenyl-6-methoxy-1,4-benzoquinone + S-Adenosyl-L-methionine <=> 2-Polyprenyl-3-methyl-6-methoxy-1,4-benzoquinone + S-Adenosyl-L-homocysteine (R08774). Catalysed by demethylmenaquinone methyltransferase / 2-methoxy-6-polyprenyl-1,4-benzoquinol methylase: ubiE.
